One subsystem of AGORA2 Streptococcus mutans ERR2221174, a genome-scale metabolic model of Streptococcus mutans ERR2221174, version 2.01: 4 reactions and 6 genes.

- Acetoacetate + ATP + CoA => Acetoacetyl-CoA + AMP + Diphosphate in the cytosol. Acetoacetyl Coenzyme A:Acetate Coa-Transferase (EC 6.2.1.16), encoded by unknown gene and ERR2221174.contigs.RAST.CDS.273. Rhea 16120; KEGG R01357; MetaNetX MNXR95136.
- 2-Oxobutanoate + CoA => Formate + Propanoyl-CoA in the cytosol. 2-Oxobutanoate formate lyase (EC 2.3.1.54), encoded by ERR2221174.contigs.RAST.CDS.474 or ERR2221174.contigs.RAST.CDS.1174. MetaNetX MNXR3938.
- phosphate + Propanoyl-CoA => CoA + Propanoyl phosphate in the cytosol. Phosphate acetyltransferase (EC 2.3.1.8), encoded by ERR2221174.contigs.RAST.CDS.1717. MetaNetX MNXR4501.
- ADP + Propanoyl phosphate <=> ATP + Propionate in the cytosol. Propionate kinase (EC 2.7.2.1), encoded by ERR2221174.contigs.RAST.CDS.1292 or ERR2221174.contigs.RAST.CDS.232. MetaNetX MNXR4375.

Genes: ERR2221174.contigs.RAST.CDS.273, ERR2221174.contigs.RAST.CDS.474, ERR2221174.contigs.RAST.CDS.1174, ERR2221174.contigs.RAST.CDS.1292, ERR2221174.contigs.RAST.CDS.232, ERR2221174.contigs.RAST.CDS.1717

Subsystem: Propanoate metabolism